Secondary metabolism > terpenoids > carotenoid biosynthesis > apocarotenoids > class-CCD4 carotenoid cleavage dioxygenase
Davidia involucrata, MapMan bin assignment (PLAZA 5.0)

Identifier: 9.1.6.3.2
Parent bin: Secondary metabolism > terpenoids > carotenoid biosynthesis > apocarotenoids

Genes assigned to this bin (3):
- Dinv29338
- Dinv32134
- Dinv37424
